Coenzyme M biosynthesis in Methanoculleus bourgensis MS2

Class: Cofactor biosynthesis. Proteins placed by automatic annotation (unreviewed entries).

Member: cysteate synthase (EC 2.5.1.76). Genes: thrC1 (BN140_0055, I7J717)
  O-phospho-L-serine + sulfite + H(+) = L-cysteate + phosphate [RHEA:26486]
